Pathway: Flagellar assembly - Mycolicibacterium parafortuitum
KEGG pathway mpat02040
Organism: Mycolicibacterium parafortuitum (Prokaryotes > Bacteria > Actinomycetota > Mycolicibacterium)
Projected from a reference pathway through KEGG orthologs, so not all of it need apply to this organism.
Only part of this genome's gene assignments is listed here.
Class: Cellular Processes > Cell motility

[Genes]
sigA (MPNTM1_04598): RNA polymerase primary sigma factor [K03086]
